Protein modification > glycosylation > N-linked glycosylation > dolichol-phosphate-linked oligosaccharide precursor assembly > alpha-1,2-mannosyltransferase (ALG9)
Fragaria vesca, MapMan bin assignment (PLAZA 5.0)

Identifier: 18.1.1.4.8
Parent bin: Protein modification > glycosylation > N-linked glycosylation > dolichol-phosphate-linked oligosaccharide precursor assembly

Genes assigned to this bin (1):
- FvH4_3g18450
